RNA processing > ribonuclease activities > RNA-dependent RNase P complex > component RPP14/POP5
Oryza sativa ssp. japonica, MapMan bin assignment (PLAZA 5.0)

Identifier: 16.6.3.5
Parent bin: RNA processing > ribonuclease activities > RNA-dependent RNase P complex

Genes assigned to this bin (2):
- LOC4335406 (probable ribonuclease P/MRP protein subunit POP5)
- LOC4338260 (probable ribonuclease P/MRP protein subunit POP5)
